Organism: Tarenaya hassleriana
Source: MapMan bin assignment (PLAZA 5.0)

Genes assigned to this bin (1):
- THA.LOC104802606

MapMan bin: Vesicle trafficking > post-Golgi trafficking > clathrin coated vesicle (CCV) machinery > AP-5 cargo adaptor complex > medium subunit mu (AP5M)
Identifier: 22.3.1.6.3
Parent bin: Vesicle trafficking > post-Golgi trafficking > clathrin coated vesicle (CCV) machinery > AP-5 cargo adaptor complex
